Organism: Drosophila kikkawai. Proteins placed by automatic annotation (unreviewed entries).

Sub-pathway: IMP from AMP
Step 1 of 1: AMP deaminase (EC 3.5.4.6). Genes: AMPdeam (A0A6P4IJ34)
  AMP + H2O + H(+) = IMP + NH4(+) [RHEA:14777]

Pathway: IMP biosynthesis via salvage pathway (purine metabolism) in Drosophila kikkawai.
